Pentose phosphate pathway

Organism: Xenopus tropicalis
Source: Reactome R-XTR-71336; GO: pentose-phosphate shunt (GO:0006098)

Inferred computationally, by protein orthology, from the curated human pathway; names of forms and residue numbers follow that pathway's proteins.

Evidence (PubMed): 3790084, 5666113, 18987987

Parent pathway: Carbohydrate metabolism
Contains the pathways:
- PRPP biosynthesis

Steps, following the curated links (steps without a link are placed after those that make their inputs):

Step 1: RBKS phosphorylates ribose to R5P
Inputs: D-ribose + ATP
Outputs: ADP + R5P + H+
Compartment: cytosol
Enzyme or catalyst: RBKS, ribokinase activity (EC 2.7.1.15)
Where:
  D-ribose = D-ribofuranose
  R5P = D-ribofuranose 5-phosphate(2-)
Evidence (PubMed): 18560757, 17585908
Next: step 4

Step 2: D-ribulose 5-phosphate <=> ribose 5-phosphate
Inputs: RU5P
Outputs: R5P
Compartment: cytosol
Enzyme or catalyst: RPIA, ribose-5-phosphate isomerase activity (EC 5.3.1.6)
Where:
  RU5P = D-ribulose 5-phosphate(2-)
Evidence (PubMed): 14988808
Next: PRPP biosynthesis, step 4
Leads on, in another pathway, to: PRPS dimers pyrophosphorylate R5P using ATP (in PRPP biosynthesis)

Step 3: RPE dimers isomerise RU5P to XY5P
Inputs: RU5P
Outputs: XY5P
Compartment: cytosol
Enzyme or catalyst: RPE:Fe2+ dimer, D-ribulose-phosphate 3-epimerase activity (EC 5.1.3.1)
Where:
  XY5P = D-xylulose 5-phosphate(2-)
  RPE:Fe2+ dimer = complex of 2 RPE:Fe2+
  RPE:Fe2+ = complex of RPE, Fe2+
Evidence (PubMed): 2581946, 20923965, 7396409
Next: step 6, step 4

Step 4: TKT dimer transfers two-carbon ketol group onto XY5P
Inputs: XY5P + R5P
Outputs: SH7P + GA3P
Compartment: cytosol
Enzyme or catalyst: TKT dimer, transketolase activity (EC 2.2.1.1)
Where:
  SH7P = sedoheptulose 7-phosphate(2-)
  GA3P = D-glyceraldehyde 3-phosphate(2-)
  TKT dimer = complex of 2 TKT, 2 TPP, 2 Mg2+
  TPP = thiamine(1+) diphosphate(3-)
Evidence (PubMed): 9357955
Follows, from another pathway: XYLB phosphorylates D-xylulose (in Formation of xylulose-5-phosphate)
Next: step 5

Step 5: TALDO1 transforms sedoheptulose 7-phosphate and GA3P to Fru(6)P and E4P
Inputs: SH7P + GA3P
Outputs: Fru(6)P + E4P
Compartment: cytosol
Enzyme or catalyst: TALDO1 dimer, transaldolase activity (EC 2.2.1.2)
Where:
  Fru(6)P = beta-D-fructofuranose 6-phosphate(2-)
  E4P = D-erythrose 4-phosphate(2-)
  TALDO1 dimer = complex of 2 TALDO1
Evidence (PubMed): 11283793, 10869557, 8300619
Next: step 6

Step 6: TKT dimer transfers two-carbon ketol group onto E4P
Inputs: XY5P + E4P
Outputs: Fru(6)P + GA3P
Compartment: cytosol
Enzyme or catalyst: TKT dimer, transketolase activity (EC 2.2.1.1)
Evidence (PubMed): 9357955
Follows, from another pathway: XYLB phosphorylates D-xylulose (in Formation of xylulose-5-phosphate)

Step 7: PGM2:Mg2+ isomerises dR1P to dR5P
Inputs: dR1P
Outputs: dR5P
Compartment: cytosol
Enzyme or catalyst: PGM2:Mg2+, phosphopentomutase activity (EC 5.4.2.7)
Where:
  dR1P = 2-deoxy-alpha-D-ribose 1-phosphate(2-)
  dR5P = 2-deoxy-D-ribofuranose 5-phosphate(2-)
  PGM2:Mg2+ = complex of PGM2, Mg2+
Evidence (PubMed): 17804405
Next: step 8

Step 8: DERA cleaves dR5P to GA3P and CH3CHO
Inputs: dR5P
Outputs: CH3CHO + GA3P
Compartment: cytosol
Enzyme or catalyst: DERA, deoxyribose-phosphate aldolase activity (EC 4.1.2.4)
Where:
  CH3CHO = acetaldehyde
Evidence (PubMed): 25229427

Step 9: TKT dimer transfers two-carbon ketol group onto GA3P
Inputs: Fru(6)P + GA3P
Outputs: XY5P + E4P
Compartment: cytosol
Enzyme or catalyst: TKT dimer, transketolase activity (EC 2.2.1.1)
Evidence (PubMed): 9357955
Follows, from another pathway: GPI dimer isomerizes G6P (in Glycolysis); TPI1 dimer isomerizes DHAP to GA3P (in Glycolysis)

Step 10: TALDO1 transforms Fru(6)P and E4P to sedoheptulose 7-phosphate and GA3P
Inputs: Fru(6)P + E4P
Outputs: SH7P + GA3P
Compartment: cytosol
Enzyme or catalyst: TALDO1 dimer, transaldolase activity (EC 2.2.1.2)
Evidence (PubMed): 11283793, 10869557, 8300619
Follows, from another pathway: GPI dimer isomerizes G6P (in Glycolysis)
Next: step 11

Step 11: TKT dimer transfers two-carbon ketol group onto GA3P
Inputs: SH7P + GA3P
Outputs: XY5P + R5P
Compartment: cytosol
Enzyme or catalyst: TKT dimer, transketolase activity (EC 2.2.1.1)
Evidence (PubMed): 9357955
Follows, from another pathway: TPI1 dimer isomerizes DHAP to GA3P (in Glycolysis)

Step 12: RPE dimers isomerize XY5P to RU5P
Inputs: XY5P
Outputs: RU5P
Compartment: cytosol
Enzyme or catalyst: RPE:Fe2+ dimer, D-ribulose-phosphate 3-epimerase activity (EC 5.1.3.1)
Evidence (PubMed): 2581946, 7396409
Follows, from another pathway: XYLB phosphorylates D-xylulose (in Formation of xylulose-5-phosphate)

Step 13: G6PD multimers dehydrogenate G6P
Inputs: G6P + NADP+
Outputs: H+ + 6-Phospho-D-glucono-1,5-lactone + NADPH
Compartment: cytosol
Enzyme or catalyst: G6PD dimer and tetramer, glucose-6-phosphate dehydrogenase activity (EC 1.1.1.49)
Where:
  G6P = alpha-D-glucose 6-phosphate(2-)
  6-Phospho-D-glucono-1,5-lactone = 6-O-phosphonato-D-glucono-1,5-lactone(2-)
  G6PD dimer and tetramer = any of G6PD dimer, G6PD tetramer
  G6PD dimer = complex of 2 G6PD, 2 NADP+
  G6PD tetramer = complex of 4 G6PD, 4 NADP+
Evidence (PubMed): 5666113, 10745013, 24066844
Follows, from another pathway: GPI dimer isomerizes Fru(6)P to G6P (in Gluconeogenesis); HK1,2,3,GCK,HKDC1 phosphorylate Glc to form G6P (in Glycolysis)
Next: step 14
Leads on, in another pathway, to: glutathione disulfide + NADPH + H(+) => 2 glutathione + NADP(+) (in Detoxification of Reactive Oxygen Species)

Step 14: PGLS hydrolyzes D-glucono-1,5-lactone 6-phosphate
Inputs: H2O + 6-Phospho-D-glucono-1,5-lactone
Outputs: PDG + H+
Compartment: cytosol
Enzyme or catalyst: PGLS, 6-phosphogluconolactonase activity (EC 3.1.1.31)
Where:
  PDG = 6-phosphonatooxy-D-gluconate
Evidence (PubMed): 3932573, 10518023

Step 15: PGM2:Mg2+ isomerises R1P to R5P
Inputs: R1P
Outputs: R5P
Compartment: cytosol
Enzyme or catalyst: PGM2:Mg2+, phosphopentomutase activity (EC 5.4.2.7)
Where:
  R1P = alpha-D-ribose 1-phosphate(2-)
Evidence (PubMed): 17804405

Step 16: ribose 5-phosphate <=> D-ribulose 5-phosphate
Inputs: R5P
Outputs: RU5P
Compartment: cytosol
Enzyme or catalyst: RPIA, ribose-5-phosphate isomerase activity (EC 5.3.1.6)
Evidence (PubMed): 14988808

Step 17: SHPK phosphorylates Sedo to Sedo7P
Inputs: Sedo + ATP
Outputs: ADP + SH7P + H+
Compartment: cytosol
Enzyme or catalyst: SHPK, sedoheptulokinase activity (EC 2.7.1.14)
Where:
  Sedo = sedoheptulose
Evidence (PubMed): 18186520, 22682222, 18775706

Genes (sub-pathways included) (12): dera, g6pd, pgls, pgm2, prps1, prps2, rbks, rpe, rpia, shpk, taldo1, tkt